Valine, leucine, and isoleucine metabolism in Geminicoccus roseus DSM 18922
Subsystem of EMBL GEMs Geminicoccus roseus DSM 18922, a genome-scale metabolic model of Geminicoccus roseus DSM 18922. It holds 19 reactions and 23 genes.
The model file names no subsystems; reactions are grouped by the subsystem or pathway that their identifiers have in BiGG, VMH, KEGG or MetaCyc, so a group may be only a fragment of its pathway.

- H2O + (S)-3-Hydroxyisobutyryl-CoA => CoA + H+ + 3-Hydroxy-2-methylpropanoate in the cytosol. 3-hydroxyisobutyryl-CoA hydrolase (EC 3.1.2.4), encoded by WP_027135664.1 or WP_051328968.1 or WP_084506970.1.
- NAD+ + 3-Hydroxy-2-methylpropanoate => H+ + NADH + (S)-Methylmalonate semialdehyde in the cytosol. 3-hydroxyisobutyrate dehydrogenase (EC 1.1.1.35), no gene assigned.
- H+ + 2 Pyruvate => (S)-2-Acetolactate + CO2 in the cytosol. Acetolactate synthase (EC 2.2.1.6), encoded by WP_027135623.1 or (WP_027134072.1 and WP_051328962.1).
- (R)-2,3-Dihydroxy-3-methylbutanoate + NADP+ <=> (S)-2-Acetolactate + H+ + NADPH in the cytosol. Ketol-acid reductoisomerase (2,3-dihydroxy-3-methylbutanoate) (EC 1.1.1.86), encoded by WP_027134073.1.
- O2 + 2 Isobutyryl-CoA => 2 H2O + 2 2-Methylprop-2-enoyl-CoA in the cytosol. Acyl CoA dehydrogenase  isobutyryl CoA (EC 1.3.99.2), encoded by WP_027134923.1.
- (R)-2,3-Dihydroxy-3-methylbutanoate => 3-Methyl-2-oxobutanoate + H2O in the cytosol. Dihydroxy-acid dehydratase (2,3-dihydroxy-3-methylbutanoate) (EC 4.2.1.9), encoded by WP_027132658.1 or WP_027134120.1 or WP_027135479.1 or WP_027135837.1 or WP_051329362.1.
- 3-Methyl-2-oxobutanoate + Acetyl-CoA + H2O => 3-Carboxy-3-hydroxy-4-methylpentanoate + CoA + H+ in the cytosol. 2-isopropylmalate synthase (EC 2.3.3.13), encoded by WP_027135597.1 or WP_035484655.1.
- 2-Isopropylmaleate + H2O <=> 3-Carboxy-3-hydroxy-4-methylpentanoate in the cytosol. 2-isopropylmalate hydratase (EC 4.2.1.33), encoded by WP_027134474.1 or (WP_027134473.1 and WP_027134474.1).
- 2-Oxoglutarate + L-Valine <=> 3-Methyl-2-oxobutanoate + L-Glutamate in the cytosol. Valine transaminase (EC 2.6.1.6), encoded by WP_027132679.1 or WP_027135192.1.
- 2-Oxoglutarate + L-Isoleucine <=> (S)-3-Methyl-2-oxopentanoate + L-Glutamate in the cytosol. Isoleucine transaminase (EC 2.6.1.42), encoded by WP_027132679.1 or WP_027135192.1.
- 2-Oxoglutarate + L-Leucine <=> 4-Methyl-2-oxopentanoate + L-Glutamate in the cytosol. Leucine transaminase (EC 2.6.1.67), encoded by WP_027135192.1.
- 4-Methyl-2-oxopentanoate + L-Glutamate => 2-Oxoglutarate + L-Leucine in the cytosol. Leucine transaminase (irreversible) (EC 2.6.1.67), encoded by WP_027132679.1.
- 3-Carboxy-2-hydroxy-4-methylpentanoate + NAD+ => 3-Carboxy-4-methyl-2-oxopentanoate + H+ + NADH in the cytosol. 3-isopropylmalate dehydrogenase (EC 1.1.1.85), encoded by WP_027134472.1.
- 3-Carboxy-4-methyl-2-oxopentanoate + H+ => 4-Methyl-2-oxopentanoate + CO2 in the cytosol. 2-Oxo-4-methyl-3-carboxypentanoate decarboxylation (EC 1.1.1.85), spontaneous (no gene).
- 3-Carboxy-2-hydroxy-4-methylpentanoate <=> 2-Isopropylmaleate + H2O in the cytosol. 3-isopropylmalate dehydratase (EC 4.2.1.33), encoded by WP_027134474.1 or (WP_027134473.1 and WP_027134474.1).
- L-Threonine => 2-Oxobutanoate + Ammonium in the cytosol. L-threonine deaminase (EC 4.3.1.19), encoded by WP_027133763.1 or WP_051328994.1 or WP_084507613.1.
- 2-Oxobutanoate + H+ + Pyruvate => (S)-2-Aceto-2-hydroxybutanoate + CO2 in the cytosol. 2-aceto-2-hydroxybutanoate synthase (EC 2.2.1.6), encoded by WP_027134072.1 and WP_051328962.1.
- (S)-2-Aceto-2-hydroxybutanoate + H+ + NADPH <=> (R)-2,3-Dihydroxy-3-methylpentanoate + NADP+ in the cytosol. Ketol-acid reductoisomerase (2-Acetolactate) (EC 1.1.1.86), encoded by WP_027134073.1.
- (R)-2,3-Dihydroxy-3-methylpentanoate => (S)-3-Methyl-2-oxopentanoate + H2O in the cytosol. Dihydroxy-acid dehydratase (2,3-dihydroxy-3-methylpentanoate) (EC 4.2.1.9), encoded by WP_027132658.1 or WP_027134120.1 or WP_027135479.1 or WP_027135837.1 or WP_051329362.1.